Organism: Daucus carota

Inferred computationally, by protein orthology, from the curated rice pathway; names of forms and residue numbers follow that pathway's proteins.

Steps in order:

(1) L-canaline+carbamoyl-phosphate->O-ureidohomoserine+phosphate
L-canaline + CAP => O-ureidohomoserine + Pi
Compartment: cytosol
Enzyme or catalyst: LOC108219482, ornithine carbamoyltransferase activity (EC 2.1.3.3)
Where:
  CAP = carbamoyl phosphate(2-)
Followed by: step 2

(2) O-ureidohomoserine+L-aspartate+ATP->canavaninosuccinate+AMP+diphosphate
O-ureidohomoserine + L-Asp + ATP => canavaninosuccinate + AMP + PPi
Compartment: cytosol
Enzyme or catalyst: LOC108209072, argininosuccinate synthase activity (EC 6.3.4.5)
Where:
  L-Asp = L-aspartate(1-)

Genes (2): LOC108209072, LOC108219482

These steps make up the pathway: Canavanine biosynthesis
Plant Reactome R-DCA-1119444; GO: amino acid biosynthetic process (GO:0008652)

Part of: Amino acid biosynthesis